# RNA biosynthesis > organelle machinery > RNA polymerase activities > plastid-encoded RNA polymerase (PEP) complex > core components > core component RpoC1

Organism: Oryza sativa Japonica Group
Source: MapMan bin assignment (MapMan store resource 541)

Genes assigned to this bin (2):
- LOC_Os02g24614
- p0c506|rpoc1_orysj

Identifier: 15.6.1.2.1.3
Parent bin: RNA biosynthesis > organelle machinery > RNA polymerase activities > plastid-encoded RNA polymerase (PEP) complex > core components
